A KEGG organism pathway
Organism: Agrobacterium vitis VAT03-9 (Prokaryotes > Bacteria > Alphaproteobacteria > Agrobacterium)
Projected from a reference pathway through KEGG orthologs, so not all of it need apply to this organism.

[Reaction sequence 1]
1) Propanoyl-CoA => (S)-Methylmalonyl-CoA. ATP + Propanoyl-CoA + HCO3- <=> ADP + Orthophosphate + (S)-Methylmalonyl-CoA (R01859, EC 6.4.1.3). Catalysed by propionyl-CoA carboxylase alpha subunit: pccA (RvVAT039_40220); propionyl-CoA carboxylase beta subunit: RvVAT039_40190; acetyl-CoA/propionyl-CoA/long-chain acyl-CoA carboxylase, biotin carboxylase, biotin carboxyl carrier protein: RvVAT039_41580.
2) (S)-Methylmalonyl-CoA <=> (R)-Methylmalonyl-CoA. (R)-Methylmalonyl-CoA <=> (S)-Methylmalonyl-CoA (R02765, EC 5.1.99.1). Catalysed by methylmalonyl-CoA/ethylmalonyl-CoA epimerase: RvVAT039_28950.
3) (R)-Methylmalonyl-CoA <=> Succinyl-CoA (R00833, EC 5.4.99.2). Catalysed by methylmalonyl-CoA mutase: mutA (RvVAT039_40250).

[Further reactions]
* Propenoyl-CoA <=> 3-Hydroxypropionyl-CoA. 3-Hydroxypropionyl-CoA <=> Propenoyl-CoA + H2O (R03045, EC 4.2.1.17). Catalysed by 3-hydroxyacyl-CoA dehydrogenase / enoyl-CoA hydratase / 3-hydroxybutyryl-CoA epimerase: fadB (RvVAT039_21150).
* 3-Oxopropanoate => Acetyl-CoA. 3-Oxopropanoate + CoA + NAD+ <=> Acetyl-CoA + CO2 + NADH + H+ (R00705, EC 1.2.1.18, 1.2.1.27). Catalysed by malonate-semialdehyde dehydrogenase (acetylating) / methylmalonate-semialdehyde dehydrogenase: iolA (RvVAT039_22560).
* 3-Oxopropanoate => Acetyl-CoA. 3-Oxopropanoate + CoA + NADP+ <=> Acetyl-CoA + CO2 + NADPH + H+ (R00706, EC 1.2.1.18). Catalysed by malonate-semialdehyde dehydrogenase (acetylating) / methylmalonate-semialdehyde dehydrogenase: iolA.
* (Z)-But-2-ene-1,2,3-tricarboxylate <=> (2S,3R)-3-Hydroxybutane-1,2,3-tricarboxylate. (2S,3R)-3-Hydroxybutane-1,2,3-tricarboxylate <=> (Z)-But-2-ene-1,2,3-tricarboxylate + H2O (R04425, EC 4.2.1.99). Catalysed by aconitate hydratase A / 2-methylisocitrate dehydratase: acnA (RvVAT039_14990).
* (2S,3R)-3-Hydroxybutane-1,2,3-tricarboxylate <=> Succinate. (2S,3R)-3-Hydroxybutane-1,2,3-tricarboxylate <=> Pyruvate + Succinate (R00409, EC 4.1.3.30). Catalysed by isocitrate/methylisocitrate lyase: aceA (RvVAT039_22390).
* Propanoyl-CoA <=> Propionyladenylate. Propionyladenylate + CoA <=> AMP + Propanoyl-CoA (R00926, EC 6.2.1.1). Catalysed by acetyl-CoA synthetase: RvVAT039_13340, acsA (RvVAT039_16500), RvVAT039_pl03230.
* Propionyladenylate <=> Propanoate. ATP + Propanoate <=> Diphosphate + Propionyladenylate (R01354, EC 6.2.1.1). Catalysed by acetyl-CoA synthetase: RvVAT039_13340, acsA, RvVAT039_pl03230.
* Enzyme N6-(dihydrolipoyl)lysine => Enzyme N6-(lipoyl)lysine. Enzyme N6-(dihydrolipoyl)lysine + NAD+ <=> Enzyme N6-(lipoyl)lysine + NADH + H+ (R07618, EC 1.8.1.4). Catalysed by dihydrolipoyl dehydrogenase: lpdA2 (RvVAT039_14440), lpdA1 (RvVAT039_31850).
* 3-Oxopropanoate <=> beta-Alanine. L-Alanine + 3-Oxopropanoate <=> Pyruvate + beta-Alanine (R00907, EC 2.6.1.18). Catalysed by beta-alanine--pyruvate transaminase: RvVAT039_06530.
* beta-Alanine <=> 3-Oxopropanoate. beta-Alanine + 2-Oxoglutarate <=> 3-Oxopropanoate + L-Glutamate (R00908, EC 2.6.1.19). Catalysed by 4-aminobutyrate aminotransferase: gabT (RvVAT039_pl02500); 4-aminobutyrate aminotransferase / (S)-3-amino-2-methylpropionate transaminase / 5-aminovalerate transaminase: RvVAT039_38860.
* Acetyl-CoA => Malonyl-CoA. ATP + Acetyl-CoA + HCO3- <=> ADP + Orthophosphate + Malonyl-CoA (R00742, EC 6.4.1.2). Catalysed by acetyl-CoA carboxylase, biotin carboxylase subunit: accC_2 (RvVAT039_29390), RvVAT039_41730, RvVAT039_pl02220; acetyl-CoA carboxylase carboxyl transferase subunit alpha: accA_2 (RvVAT039_13950); acetyl-CoA carboxylase carboxyl transferase subunit beta: accD_2 (RvVAT039_16860); acetyl-CoA carboxylase biotin carboxyl carrier protein: RvVAT039_41720; acetyl-CoA/propionyl-CoA/long-chain acyl-CoA carboxylase, biotin carboxylase, biotin carboxyl carrier protein: RvVAT039_41580.
* Malonyl-CoA => Acetyl-CoA. Malonyl-CoA <=> Acetyl-CoA + CO2 (R00233, EC 4.1.1.9). Catalysed by malonyl-CoA decarboxylase: RvVAT039_37580.
* (S)-Methylmalonate semialdehyde => Propanoyl-CoA. (S)-Methylmalonate semialdehyde + CoA + NAD+ <=> Propanoyl-CoA + CO2 + NADH + H+ (R00935, EC 1.2.1.27). Catalysed by malonate-semialdehyde dehydrogenase (acetylating) / methylmalonate-semialdehyde dehydrogenase: iolA.
* Succinate <=> Succinyl-CoA. ATP + Succinate + CoA <=> ADP + Orthophosphate + Succinyl-CoA (R00405, EC 6.2.1.5). Catalysed by succinyl-CoA synthetase alpha subunit: sucD (RvVAT039_14490); succinyl-CoA synthetase beta subunit: sucC (RvVAT039_14510).
* 2-Hydroxybutanoic acid <=> 2-Oxobutanoate. 2-Hydroxybutanoic acid + NAD+ <=> 2-Oxobutanoate + NADH + H+ (R01000, EC 1.1.1.27). Catalysed by L-lactate dehydrogenase: ldh (RvVAT039_14320).
* Glycerone phosphate => Methylglyoxal. Glycerone phosphate <=> Methylglyoxal + Orthophosphate (R01016, EC 4.2.3.3). Catalysed by methylglyoxal synthase: mgsA (RvVAT039_18520).
* Hydroxyacetone => Propane-1,2-diol. Propane-1,2-diol + NAD+ <=> Hydroxyacetone + NADH + H+ (R10717, EC 1.1.1.6). Catalysed by glycerol dehydrogenase: gldA (RvVAT039_42850).
* (S)-Lactaldehyde <=> Methylglyoxal. (S)-Lactaldehyde + NAD+ <=> Methylglyoxal + NADH + H+ (R10715, EC 1.1.1.6). Catalysed by glycerol dehydrogenase: gldA.

Name of this pathway: Propanoate metabolism - Agrobacterium vitis VAT03-9
KEGG pathway avv00640
Class: Metabolism > Carbohydrate metabolism

[Modules complete in this genome]
* Propanoyl-CoA metabolism, propanoyl-CoA => succinyl-CoA (M00741)
